Organism: Salinisphaera shabanensis E1L3A. Proteins placed by automatic annotation (unreviewed entries).

Sub-pathway: L-histidine from 5-phospho-alpha-D-ribose 1-diphosphate
Step 1 of 9: ATP phosphoribosyltransferase (EC 2.4.2.17). Genes: hisG (SSPSH_000331, U2ERI2)
  1-(5-phospho-beta-D-ribosyl)-ATP + diphosphate = 5-phospho-alpha-D-ribose 1-diphosphate + ATP [RHEA:18473]
Step 2 of 9: phosphoribosyl-ATP diphosphatase (EC 3.6.1.31). Genes: hisE (SSPSH_003458, U2EHZ4)
  1-(5-phospho-beta-D-ribosyl)-ATP + H2O = 1-(5-phospho-beta-D-ribosyl)-5'-AMP + diphosphate + H(+) [RHEA:22828]
Step 3 of 9: phosphoribosyl-AMP cyclohydrolase (EC 3.5.4.19); phosphoribosyl-ATP diphosphatase (EC 3.6.1.31). Genes: hisI (SSPSH_003459, U2E1A1)
  1-(5-phospho-beta-D-ribosyl)-5'-AMP + H2O = 1-(5-phospho-beta-D-ribosyl)-5-[(5-phospho-beta-D-ribosylamino)methylideneamino]imidazole-4-carboxamide [RHEA:20049]
  1-(5-phospho-beta-D-ribosyl)-ATP + H2O = 1-(5-phospho-beta-D-ribosyl)-5'-AMP + diphosphate + H(+) [RHEA:22828]
Step 4 of 9: 1-(5-phosphoribosyl)-5-[(5-phosphoribosylamino)methylideneamino]imidazole-4-carboxamide isomerase (EC 5.3.1.16). Genes: hisA (SSPSH_003467, U2FNC9)
  1-(5-phospho-beta-D-ribosyl)-5-[(5-phospho-beta-D-ribosylamino)methylideneamino]imidazole-4-carboxamide = 5-[(5-phospho-1-deoxy-D-ribulos-1-ylimino)methylamino]-1-(5-phospho-beta-D-ribosyl)imidazole-4-carboxamide [RHEA:15469]
Step 5 of 9: imidazole glycerol-phosphate synthase (EC 4.3.2.10). Genes: hisF1 (SSPSH_003468, U2EI04)
  5-[(5-phospho-1-deoxy-D-ribulos-1-ylimino)methylamino]-1-(5-phospho-beta-D-ribosyl)imidazole-4-carboxamide + L-glutamine = D-erythro-1-(imidazol-4-yl)glycerol 3-phosphate + 5-amino-1-(5-phospho-beta-D-ribosyl)imidazole-4-carboxamide + L-glutamate + H(+) [RHEA:24793]
Step 5 of 9: imidazole glycerol-phosphate synthase (EC 4.3.2.10); glutaminase (EC 3.5.1.2). Genes: hisH1 (SSPSH_003466, U2FTH0)
  5-[(5-phospho-1-deoxy-D-ribulos-1-ylimino)methylamino]-1-(5-phospho-beta-D-ribosyl)imidazole-4-carboxamide + L-glutamine = D-erythro-1-(imidazol-4-yl)glycerol 3-phosphate + 5-amino-1-(5-phospho-beta-D-ribosyl)imidazole-4-carboxamide + L-glutamate + H(+) [RHEA:24793]
  L-glutamine + H2O = L-glutamate + NH4(+) [RHEA:15889]
Step 6 of 9: imidazoleglycerol-phosphate dehydratase (EC 4.2.1.19). Genes: hisB (SSPSH_003465, U2EH31)
  D-erythro-1-(imidazol-4-yl)glycerol 3-phosphate = 3-(imidazol-4-yl)-2-oxopropyl phosphate + H2O [RHEA:11040]
Step 7 of 9: histidinol-phosphate transaminase (EC 2.6.1.9). Genes: hisC2 (SSPSH_002412, U2FRJ4)
  L-histidinol phosphate + 2-oxoglutarate = 3-(imidazol-4-yl)-2-oxopropyl phosphate + L-glutamate [RHEA:23744]
Step 9 of 9: histidinol dehydrogenase (EC 1.1.1.23). Genes: hisD (SSPSH_000330, U2EAD0)
  L-histidinol + 2 NAD(+) + H2O = L-histidine + 2 NADH + 3 H(+) [RHEA:20641]

Pathway: L-histidine biosynthesis (amino-acid biosynthesis) in Salinisphaera shabanensis E1L3A.
